# Lipid metabolism > glycerolipid biosynthesis > cardiolipin > cardiolipin deacylase

Organism: Setaria italica
Source: MapMan bin assignment (PLAZA 5.0)

Genes assigned to this bin (1):
- Seita.2G277900

Identifier: 5.2.8.2
Parent bin: Lipid metabolism > glycerolipid biosynthesis > cardiolipin
